Organism: Arabidopsis thaliana
Source: MapMan bin assignment (MapMan store resource 532)

Genes assigned to this bin (1):
- FMO1 (flavin-dependent monooxygenase 1)

MapMan bin: External stimuli response > pathogen > defense mechanisms > systemic acquired resistance (SAR) > pipecolic acid metabolism > pipecolate N-hydroxylase (FMO1)
Identifier: 26.9.3.1.5.3
Parent bin: External stimuli response > pathogen > defense mechanisms > systemic acquired resistance (SAR) > pipecolic acid metabolism
